Organism: Hymenobacter mucosus. Proteins placed by automatic annotation (unreviewed entries).

Sub-pathway: 2-oxobutanoate from L-threonine
Step 1 of 1: threonine ammonia-lyase (EC 4.3.1.19). Genes: ilvA (SAMN06269173_104452, A0A238XYX7)
  L-threonine = 2-oxobutanoate + NH4(+) [RHEA:22108]

Sub-pathway: L-isoleucine from 2-oxobutanoate
Step 1 of 4: acetolactate synthase (EC 2.2.1.6). Genes: SAMN06269173_104448 (A0A238XX59), SAMN06269173_104449 (A0A238XXM2)
  2 pyruvate + H(+) = (2S)-2-acetolactate + CO2 [RHEA:25249]
Step 3 of 4: dihydroxy-acid dehydratase (EC 4.2.1.9). Genes: ilvD (SAMN06269173_104447, A0A238XX39)
  (2R)-2,3-dihydroxy-3-methylbutanoate = 3-methyl-2-oxobutanoate + H2O [RHEA:24809]
  (2R,3R)-2,3-dihydroxy-3-methylpentanoate = (S)-3-methyl-2-oxopentanoate + H2O [RHEA:27694]
Step 4 of 4: branched-chain-amino-acid transaminase (EC 2.6.1.42). Genes: SAMN06269173_102179 (A0A238W2V1)
  L-leucine + 2-oxoglutarate = 4-methyl-2-oxopentanoate + L-glutamate [RHEA:18321]
  L-valine + 2-oxoglutarate = 3-methyl-2-oxobutanoate + L-glutamate [RHEA:24813]
  L-isoleucine + 2-oxoglutarate = (S)-3-methyl-2-oxopentanoate + L-glutamate [RHEA:24801]
Step 4 of 4: branched-chain-amino-acid transaminase (EC 2.6.1.42). Genes: ilvE (SAMN06269173_104446, A0A238XX23)
  L-isoleucine + 2-oxoglutarate = (S)-3-methyl-2-oxopentanoate + L-glutamate [RHEA:24801]
  L-valine + 2-oxoglutarate = 3-methyl-2-oxobutanoate + L-glutamate [RHEA:24813]
  L-leucine + 2-oxoglutarate = 4-methyl-2-oxopentanoate + L-glutamate [RHEA:18321]

Not placed at a step:
Other members. Genes: SAMN06269173_104450 (A0A238XXY4)

Pathway: L-isoleucine biosynthesis (amino-acid biosynthesis) in Hymenobacter mucosus.
